S-adenosylmethioninamine biosynthesis in Alloalcanivorax dieselolei B5

Class: Amine and polyamine biosynthesis. Proteins placed by automatic annotation (unreviewed entries).

Sub-pathway: S-adenosylmethioninamine from S-adenosyl-L-methionine
Step 1 of 1: adenosylmethionine decarboxylase (EC 4.1.1.50). Genes: speD (B5T_01003, K0CCC0)
  S-adenosyl-L-methionine + H(+) = S-adenosyl 3-(methylsulfanyl)propylamine + CO2 [RHEA:15981]
